# Ubiquinone and other terpenoid-quinone biosynthesis - Plasmodium relictum
KEGG pathway prel00130
Organism: Plasmodium relictum (Eukaryotes > Protists > Alveolates > Apicomplexans)
Genes are placed on KEGG's reference pathway by orthology. The organism may not use every step.
Only part of this genome's gene assignments is listed here.
Class: Metabolism > Metabolism of cofactors and vitamins

Reactions
  3-Methoxy-4-hydroxy-5-polyprenylbenzoate => 2-Polyprenyl-6-methoxyphenol. 3-Methoxy-4-hydroxy-5-polyprenylbenzoate <=> 2-Polyprenyl-6-methoxyphenol + CO2 (R08772, EC 4.1.1.130). Catalysed by 4-hydroxy-3-methoxy-5-polyprenylbenzoate decarboxylase: COQ4 (PRELSG_0909200).
  2-Methoxy-6-all-trans-polyprenyl-1,4-benzoquinol => 5-Methoxy-2-methyl-3-(all-trans-polyprenyl)benzene-1,4-diol. S-Adenosyl-L-methionine + 2-Methoxy-6-all-trans-polyprenyl-1,4-benzoquinol <=> S-Adenosyl-L-homocysteine + 5-Methoxy-2-methyl-3-(all-trans-polyprenyl)benzene-1,4-diol (R09737, EC 2.1.1.201). Catalysed by 2-methoxy-6-polyprenyl-1,4-benzoquinol methylase: PRELSG_0417000.
  2-Polyprenyl-6-methoxy-1,4-benzoquinone + S-Adenosyl-L-methionine <=> 2-Polyprenyl-3-methyl-6-methoxy-1,4-benzoquinone + S-Adenosyl-L-homocysteine (R08774). Catalysed by 2-methoxy-6-polyprenyl-1,4-benzoquinol methylase: PRELSG_0417000.
